Organism: Rattus norvegicus (translated from human by orthology)

Regulation collected from pathway and interaction resources:
Sufu activates [this gene product] [Cui2007, HPRD, NetPath, SIGNOR, SPIKE, SignaLink3, Wang; PMID 11960000, 14611647, 16189514, 23331499]
Binding partners, no direction known: Dlg1 [Cui2007, Wang]; Hdac1 [HPRD, SPIKE, Wang; PMID 9150135, 16189514]; Ikzf1 [HPRD, SPIKE; PMID 10357820, 16189514]; Ints6 [SPIKE, Wang; PMID 17353931]; LOC100365839 [HPRD, SPIKE; PMID 16169070]; Nol12 [HPRD, SPIKE; PMID 16169070, 17145710]; Pnn [HINT, IntAct; PMID 22388736, 33961781]; Rbm39 [HINT, HuRI, IntAct, Lit-BM-17; PMID 33961781, 35271311, 22365833, 25416956, 32296183, 16051665]; Rps3a [HPRD, SPIKE; PMID 16169070]; Sap30 [Cui2007, Wang]; Sin3a [HPRD, NetPath, Wang; PMID 11960000]; Tada3 [HPRD, SPIKE; PMID 16169070]; Ube2d1 [Cui2007, Wang]

Target: A6KHC9
Identifier: A6KHC9